# Sulfur metabolism - Styela clava (leathery sea squirt)
KEGG pathway sclv00920
Organism: Styela clava (leathery sea squirt) (Eukaryotes > Animals > other Chordates > Tunicates)
Derived from the reference map by orthology, which does not show that the pathway is active here.
Class: Metabolism > Energy metabolism

Sulfur is an essential element for life and the metabolism of organic sulfur compounds plays an important role in the global sulfur cycle. Sulfur occurs in various oxidation states ranging from +6 in sulfate to -2 in sulfide (H2S). Sulfate reduction can occur in both an energy consuming assimilatory pathway and an energy producing dissimilatory pathway. The assimilatory pathway, which is found in a wide range of organisms, produces reduced sulfur compounds for the biosynthesis of S-containing amino acids and does not lead to direct excretion of sulfide. In the dissimilatory pathway, which is restricted to obligatory anaerobic bacterial and archaeal lineages, sulfate (or sulfur) is the terminal electron acceptor of the respiratory chain producing large quantities of inorganic sulfide. Both pathways start from the activation of sulfate by reaction with ATP to form adenylyl sulfate (APS). In the assimilatory pathway APS is converted to 3'-phosphoadenylyl sulfate (PAPS) and then reduced to sulfite, and sulfite is further reduced to sulfide by the assimilatory sulfite reductase. In the dissimilatory pathway APS is directly reduced to sulfite, and sulfite is further reduced to sulfide by the dissimilatory sulfite reductase. The capacity for oxidation of sulfur is quite widespread among bacteria and archaea, comprising phototrophs and chemolithoautotrophs. The SOX (sulfur-oxidation) system is a well-known sulfur oxidation pathway and is found in both photosynthetic and non-photosynthetic sulfur-oxidizing bacteria. Green sulfur bacteria and purple sulfur bacteria carry out anoxygenic photosynthesis with reduced sulfur compounds such as sulfide and elemental sulfur, as well as thiosulfate (in some species with the SOX system), as the electron donor for photoautotrophic growth. In some chemolithoautotrophic sulfur oxidizers (such as Thiobacillus denitrificans), it has been suggested that dissimilatory sulfur reduction enzymes operate in the reverse direction, forming a sulfur oxidation pathway from sulfite to APS and then to sulfate.

Reactions:
* Sulfate <=> Adenylyl sulfate. ATP + Sulfate <=> Diphosphate + Adenylyl sulfate (R00529, EC 2.7.7.4). Catalysed by 3'-phosphoadenosine 5'-phosphosulfate synthase: 120347574.
* Adenylyl sulfate => 3'-Phosphoadenylyl sulfate. ATP + Adenylyl sulfate <=> ADP + 3'-Phosphoadenylyl sulfate (R00509, EC 2.7.1.25). Catalysed by 3'-phosphoadenosine 5'-phosphosulfate synthase: 120347574.
* O-Acetyl-L-serine + Hydrogen sulfide => L-Cysteine. O-Acetyl-L-serine + Hydrogen sulfide <=> L-Cysteine + Acetate (R00897, EC 2.5.1.47). Catalysed by cysteine synthase: 120331674.
* 3'-Phosphoadenylyl sulfate => Adenylyl sulfate. 3'-Phosphoadenylyl sulfate + H2O <=> Adenylyl sulfate + Orthophosphate (R00508, EC 3.1.3.7). Catalysed by Golgi-resident PAP phosphatase: 120334294.
* Sulfite => Sulfate. Sulfite + Oxygen + H2O <=> Sulfate + Hydrogen peroxide (R00533, EC 1.8.3.1). Catalysed by sulfite oxidase: 120328040.
* Hydrogen sulfide => S-Sulfanylglutathione. Hydrogen sulfide + Glutathione + Quinone <=> S-Sulfanylglutathione + Hydroquinone (R11929, EC 1.8.5.8). Catalysed by eukaryotic sulfide quinone oxidoreductase: 120332784.
* S-Sulfanylglutathione => Sulfite. S-Sulfanylglutathione + Oxygen + H2O <=> Glutathione + Sulfite (R08678, EC 1.13.11.18). Catalysed by sulfur dioxygenase: 120326270, 120326907, 120327117.
* Methanethiol => Hydrogen sulfide. Methanethiol + Oxygen + H2O <=> Hydrogen sulfide + Formaldehyde + Hydrogen peroxide (R01851, EC 1.8.3.4). Catalysed by methanethiol oxidase: 120341465.
